# PLA2R1
Organism: Macaca mulatta

Ligands in cell-cell communication lists:
LOC717517: listed by ConnectomeDB2025; inferred from the human pair; PMID 10922494, 11019817
PLA2G1B: listed by ConnectomeDB2025; inferred from the human pair; PMID 10922494